# Protein modification > lipidation > glycophosphatidylinositol (GPI) anchor addition > GPI transamidase complex

Organism: Chara braunii
Source: MapMan bin assignment (PLAZA 5.0)

Protein modification > lipidation > glycophosphatidylinositol (GPI) anchor addition > GPI transamidase complex > component PIG-K (1):
CBR_g39523

Protein modification > lipidation > glycophosphatidylinositol (GPI) anchor addition > GPI transamidase complex > component PIG-S (1):
CBR_g46590

Protein modification > lipidation > glycophosphatidylinositol (GPI) anchor addition > GPI transamidase complex > component PIG-T (1):
CBR_g44939

Protein modification > lipidation > glycophosphatidylinositol (GPI) anchor addition > GPI transamidase complex > component PIG-U (1):
CBR_g17923

Protein modification > lipidation > glycophosphatidylinositol (GPI) anchor addition > GPI transamidase complex > component GAA1 (1):
CBR_g49194

Identifier: 18.3.4.2
Parent bin: Protein modification > lipidation > glycophosphatidylinositol (GPI) anchor addition
Child terms with annotated genes: Protein modification > lipidation > glycophosphatidylinositol (GPI) anchor addition > GPI transamidase complex > component PIG-K (1); Protein modification > lipidation > glycophosphatidylinositol (GPI) anchor addition > GPI transamidase complex > component PIG-S (1); Protein modification > lipidation > glycophosphatidylinositol (GPI) anchor addition > GPI transamidase complex > component PIG-T (1); Protein modification > lipidation > glycophosphatidylinositol (GPI) anchor addition > GPI transamidase complex > component PIG-U (1); Protein modification > lipidation > glycophosphatidylinositol (GPI) anchor addition > GPI transamidase complex > component GAA1 (1)
